5-methoxycarbonylmethyl-2-thiouridine-tRNA biosynthesis in Pseudocohnilembus persalinus

Class: tRNA modification. Proteins placed by automatic annotation (unreviewed entries).

Member: tRNA carboxymethyluridine synthase (EC 2.3.1.311). Genes: PPERSA_06574 (A0A0V0QRV3)
  uridine(34) in tRNA + acetyl-CoA + S-adenosyl-L-methionine + H2O = 5-(carboxymethyl)uridine(34) in tRNA + 5'-deoxyadenosine + L-methionine + CoA + 2 H(+) [RHEA:61020]
Other members. Genes: PPERSA_01728 (A0A0V0Q7S4), PPERSA_11581 (A0A0V0QA89), PPERSA_09270 (A0A0V0QM60), PPERSA_06706 (A0A0V0QSS3), PPERSA_01111 (A0A0V0QUZ9), PPERSA_09290 (A0A0V0R555), PPERSA_05367 (A0A0V0R7U3)
